One subsystem of EMBL GEMs Erythrobacter luteus KA37, a genome-scale metabolic model of Erythrobacter luteus KA37: 7 reactions and 6 genes.
The model file names no subsystems; reactions are grouped by the subsystem or pathway that their identifiers have in BiGG, VMH, KEGG or MetaCyc, so a group may be only a fragment of its pathway.

- CoA + 4 H+ + O-Succinylbenzoyl-CoA <-> Succinyl-CoA + Benzoyl-CoA in the cytosol. Benzoylsuccinyl-CoA thiolase, no gene assigned.
- 4 H+ + Succinyl-CoA + Benzoate <-> Succinate + Benzoyl-CoA in the cytosol. Succinyl:benzoate CoA transferase, no gene assigned.
- 4-Hydroxybenzoate + Succinyl-CoA <-> Succinate + 4 hydroxybenoyl CoA in the cytosol. Succinyl:4-hydroxybenzoate CoA transferase, no gene assigned.
- 6 H+ + 4 hydroxybenoyl CoA + Ferredoxin (reduced form 4:2) -> H2O + Benzoyl-CoA + Ferredoxin (oxidized form 4:2) in the cytosol. 4-hydroxybenzoylCoA reducatse, encoded by WP_047004239.1 and WP_047004898.1 and WP_082125083.1.
- NAD+ + Benzyl alcohol <-> H+ + NADH + Benzaldehyde in the cytosol. Benzyl alcohol dehydrogenase (EC 1.1.1.90), encoded by WP_047004863.1.
- H2O + NAD+ + Benzaldehyde -> 2 H+ + NADH + Benzoate in the cytosol. Benzaldehyde dehydrogenase (EC 1.2.1.29), encoded by WP_047002644.1.
- H2O + NAD+ + 4-Hydroxybenzaldehyde -> 4-Hydroxybenzoate + 2 H+ + NADH in the cytosol. VNDH 2 (EC 1.2.1.64), encoded by WP_047002644.1 or WP_047004255.1.

Subsystem: Aromatic Compound degradation